A KEGG organism pathway
Organism: Myxococcus sp. MxC21-1 (Prokaryotes > Bacteria > Myxococcota > Myxococcus)
Derived from the reference map by orthology, which does not show that the pathway is active here.

Interactions and regulation (reference wiring, genes placed by orthology)
  Key: -> activation, -| inhibition, => induced expression, =| repressed expression, --- binding, -+- dissociation, ..> indirect effect, -/- lost interaction, ... state change.
  QEG98_15940 [iscS]/QEG98_27165 [iscS] -> QEG98_17215 [tusA]
  moaD/QEG98_21785 [moaD] --- moeB/QEG98_08425 [moeB]
  moaD/QEG98_21785 [moaD] -> moaD
  QEG98_15940 [iscS]/QEG98_27165 [iscS] -> moeB/QEG98_08425 [moeB]

Genes
  QEG98_15940: cysteine desulfurase family protein [K04487; EC 2.8.1.7]
  QEG98_27165: IscS subfamily cysteine desulfurase [K04487; EC 2.8.1.7]
  QEG98_17215: sulfurtransferase TusA family protein [K04085; EC 2.8.1.-]
  moaA (QEG98_22600): GTP 3',8-cyclase MoaA [K03639; EC 4.1.99.22]
  QEG98_21785: MoaD/ThiS family protein [K03636]
  moaD (QEG98_13580): molybdopterin converting factor subunit 1 [K21142; EC 2.8.1.12]
  QEG98_08425: ThiF family adenylyltransferase [K21029; EC 2.7.7.80]
  moeB (QEG98_13710): molybdopterin-synthase adenylyltransferase MoeB [K21147; EC 2.7.7.80, 2.7.7.-, 2.8.1.11, 2.8.1.-]
  moaC (QEG98_10430): cyclic pyranopterin monophosphate synthase MoaC [K03637; EC 4.6.1.17]
  QEG98_14680: molybdenum cofactor biosynthesis protein MoaB [K03638; EC 2.7.7.75]
  thiS (QEG98_17540): sulfur carrier protein ThiS [K03154]

Name of this pathway: Sulfur relay system - Myxococcus sp. MxC21-1
KEGG pathway myx04122
Class: Genetic Information Processing > Folding, sorting and degradation

Ubiquitin and ubiquitin-like proteins (Ubls) are signalling messengers that control many cellular functions, such as cell proliferation, apoptosis, and DNA repair. It is suggested that Ub-protein modification evolved from prokaryotic sulfurtransfer systems. Molybdenum cofactor (Moco) and thiamin are sulfur-containing cofactors whose biosynthesis includes a key sulfur transfer step that uses unique sulfur carrier proteins, MoaD and ThiS. Ubiquitin, MoaD, and ThiS are all structurally related proteins whose C-termini are activated through adenylation by homologous E1-like enzymes. s2T biosynthesis may share similar chemistry with Moco and thiamin synthesis. In Saccharomyces cerevisiae, Urm1 and Uba4 function as part of a ubl protein conjugation system, though they have sequence homology to bacterial sulfur-transfer enzymes and the ability to function in sulfur transfer.
